Isopentenyl diphosphate biosynthesis via DXP pathway in Allokutzneria albata

Class: Isoprenoid biosynthesis. Proteins placed by automatic annotation (unreviewed entries).

Sub-pathway: isopentenyl diphosphate from 1-deoxy-D-xylulose 5-phosphate
Step 1 of 6: 1-deoxy-D-xylulose-5-phosphate reductoisomerase (EC 1.1.1.267). Genes: dxr (SAMN04489726_4105, A0A1G9XBH4)
  2-C-methyl-D-erythritol 4-phosphate + NADP(+) = 1-deoxy-D-xylulose 5-phosphate + NADPH + H(+) [RHEA:13717]
Step 2 of 6: 2-C-methyl-D-erythritol 4-phosphate cytidylyltransferase (EC 2.7.7.60). Genes: ispD (SAMN04489726_6185, A0A1H0ANA0)
  2-C-methyl-D-erythritol 4-phosphate + CTP + H(+) = 4-CDP-2-C-methyl-D-erythritol + diphosphate [RHEA:13429]
Step 3 of 6: 4-(cytidine 5'-diphospho)-2-C-methyl-D-erythritol kinase (EC 2.7.1.148). Genes: ispE (SAMN04489726_5020, A0A1G9YSD9)
  4-CDP-2-C-methyl-D-erythritol + ATP = 4-CDP-2-C-methyl-D-erythritol 2-phosphate + ADP + H(+) [RHEA:18437]
Step 4 of 6: 2-C-methyl-D-erythritol 2,4-cyclodiphosphate synthase (EC 4.6.1.12). Genes: ispF (SAMN04489726_6186, A0A1H0ANC9)
  4-CDP-2-C-methyl-D-erythritol 2-phosphate = 2-C-methyl-D-erythritol 2,4-cyclic diphosphate + CMP [RHEA:23864]
Step 5 of 6: (E)-4-hydroxy-3-methylbut-2-enyl-diphosphate synthase (flavodoxin) (EC 1.17.7.3). Genes: ispG (SAMN04489726_4103, A0A1G9XC71)
  (2E)-4-hydroxy-3-methylbut-2-enyl diphosphate + oxidized [flavodoxin] + H2O + 2 H(+) = 2-C-methyl-D-erythritol 2,4-cyclic diphosphate + reduced [flavodoxin] [RHEA:43604]
Step 6 of 6: 4-hydroxy-3-methylbut-2-enyl diphosphate reductase (EC 1.17.7.4). Genes: ispH (SAMN04489726_4913, A0A1G9YN96)
  dimethylallyl diphosphate + 2 oxidized [2Fe-2S]-[ferredoxin] + H2O = (2E)-4-hydroxy-3-methylbut-2-enyl diphosphate + 2 reduced [2Fe-2S]-[ferredoxin] + 2 H(+) [RHEA:24825]
  isopentenyl diphosphate + 2 oxidized [2Fe-2S]-[ferredoxin] + H2O = (2E)-4-hydroxy-3-methylbut-2-enyl diphosphate + 2 reduced [2Fe-2S]-[ferredoxin] + 2 H(+) [RHEA:24488]
